Clusters of the STRING functional association network
Organism: Sphaceloma murrayae

tRNA Aminoacylation: CAC42_6729 (Aspartate-tRNA ligase); CAC42_1713 (tRNA-synt_1c domain-containing protein); CAC42_1712 (Uncharacterized protein); CAC42_2121 (tRNA-synt_1g domain-containing protein); CAC42_655 (Tyrosine--tRNA ligase); CAC42_656 (Arginine-tRNA ligase); CAC42_5470 (Isoleucine--tRNA ligase, cytoplasmic); CAC42_4160 (Leucine-tRNA ligase); CAC42_7199 (AA_TRNA_LIGASE_II domain-containing protein); CAC42_7047 (Lysine--tRNA ligase, mitochondrial); CAC42_3162 (Methionine-tRNA ligase); CAC42_3985 (Valine--tRNA ligase); ALA1 (Alanine--tRNA ligase); CAC42_6194 (tRNA-aminoacylation cofactor arc1); CAC42_5108 (Aspartate--tRNA ligase, cytoplasmic); CAC42_5409 (AA_TRNA_LIGASE_II domain-containing protein); CAC42_1885 (Arginine--tRNA ligase, cytoplasmic); CAC42_7480 (Aspartate--tRNA ligase, cytoplasmic); CAC42_7707 (Proline-tRNA ligase); CAC42_3358 (Uncharacterized protein); CAC42_3483 (Cysteine-tRNA ligase); CAC42_3491 (Glutamate-tRNA ligase); CAC42_378 (Tyrosine--tRNA ligase); CAC42_1607 (Lysine--tRNA ligase); CAC42_495 (Isoleucine--tRNA ligase)
Selenoamino acid metabolism, and Arginine-tRNA ligase: CAC42_1713 (tRNA-synt_1c domain-containing protein); CAC42_1712 (Uncharacterized protein); CAC42_2121 (tRNA-synt_1g domain-containing protein); CAC42_656 (Arginine-tRNA ligase); CAC42_5470 (Isoleucine--tRNA ligase, cytoplasmic); CAC42_4160 (Leucine-tRNA ligase); CAC42_7047 (Lysine--tRNA ligase, mitochondrial); CAC42_3162 (Methionine-tRNA ligase); CAC42_6194 (tRNA-aminoacylation cofactor arc1); CAC42_5108 (Aspartate--tRNA ligase, cytoplasmic); CAC42_5409 (AA_TRNA_LIGASE_II domain-containing protein); CAC42_1885 (Arginine--tRNA ligase, cytoplasmic); CAC42_7480 (Aspartate--tRNA ligase, cytoplasmic); CAC42_7707 (Proline-tRNA ligase); CAC42_3358 (Uncharacterized protein); CAC42_3491 (Glutamate-tRNA ligase); CAC42_1607 (Lysine--tRNA ligase); CAC42_495 (Isoleucine--tRNA ligase)
Selenoamino acid metabolism, and Arginine-tRNA ligase: CAC42_2121 (tRNA-synt_1g domain-containing protein); CAC42_5470 (Isoleucine--tRNA ligase, cytoplasmic); CAC42_4160 (Leucine-tRNA ligase); CAC42_7047 (Lysine--tRNA ligase, mitochondrial); CAC42_6194 (tRNA-aminoacylation cofactor arc1); CAC42_5409 (AA_TRNA_LIGASE_II domain-containing protein); CAC42_1885 (Arginine--tRNA ligase, cytoplasmic); CAC42_7707 (Proline-tRNA ligase); CAC42_3358 (Uncharacterized protein); CAC42_3491 (Glutamate-tRNA ligase); CAC42_1607 (Lysine--tRNA ligase); CAC42_495 (Isoleucine--tRNA ligase)
tRNA synthetases class I (M), and Glutamyl/glutaminyl-tRNA synthetase: CAC42_2121 (tRNA-synt_1g domain-containing protein); CAC42_5470 (Isoleucine--tRNA ligase, cytoplasmic); CAC42_4160 (Leucine-tRNA ligase); CAC42_6194 (tRNA-aminoacylation cofactor arc1); CAC42_3358 (Uncharacterized protein)
phenylalanyl-tRNA aminoacylation, and Tryptophan-tRNA ligase: CAC42_2136 (Serine-tRNA ligase); CAC42_687 (Serine--tRNA ligase, cytoplasmic); CAC42_4721 (Phenylalanine-tRNA ligase); CAC42_5041 (Tryptophan-tRNA ligase); CAC42_1859 (Tryptophan--tRNA ligase, cytoplasmic); CAC42_5519 (Phenylalanine-tRNA ligase, beta subunit); CAC42_2751 (Phenylalanine--tRNA ligase alpha subunit)
Mixed, incl. glutamyl-tRNA(Gln) amidotransferase complex, and Amidase: CAC42_6869 (Glutamyl-tRNA(Gln) amidotransferase subunit B, mitochondrial); CAC42_3678 (Aspartyl/glutamyl-tRNA(Asn/Gln) amidotransferase, A subunit); CAC42_6960 (Amidase domain-containing protein); CAC42_3014 (Glutamate-tRNA ligase); CAC42_5454 (Lysophospholipase); CAC42_7864 (Uncharacterized protein); CAC42_5695 (Aspartyl/glutamyl-tRNA(Asn/Gln) amidotransferase, A subunit); CAC42_2695 (Glutamyl-tRNA(Gln) amidotransferase subunit A, mitochondrial); CAC42_3473 (Glutamine amidotransferase type-2 domain-containing protein); CAC42_1048 (Asparagine-tRNA ligase)
glutamyl-tRNA(Gln) amidotransferase complex, and Asparagine-tRNA ligase: CAC42_6869 (Glutamyl-tRNA(Gln) amidotransferase subunit B, mitochondrial); CAC42_3678 (Aspartyl/glutamyl-tRNA(Asn/Gln) amidotransferase, A subunit); CAC42_3014 (Glutamate-tRNA ligase); CAC42_2695 (Glutamyl-tRNA(Gln) amidotransferase subunit A, mitochondrial); CAC42_1048 (Asparagine-tRNA ligase)
Mixed, incl. Fanconi Anemia Pathway, and Glycyl-tRNA synthetase: CAC42_3764 (Ribonuclease H1); CAC42_629 (Single-stranded DNA-binding protein RIM1, mitochondrial); CAC42_3943 (Fanconi-associated nuclease); CAC42_3609 (AA_TRNA_LIGASE_II domain-containing protein); CAC42_2457 (DNA polymerase gamma, mitochondrial); CAC42_7876 (BTB domain-containing protein); CAC42_341 (AA_TRNA_LIGASE_II domain-containing protein); CAC42_3440 (Structure-specific endonuclease subunit slx1)
Mixed, incl. RF-1 domain, and Cyclic phosphodiesterase: CAC42_3710 (Release factor glutamine methyltransferase); CAC42_3819 (RF_PROK_I domain-containing protein); CAC42_618 (Uncharacterized protein); CAC42_7781 (Obg-like ATPase 1); CAC42_7838 (Phosphoribosylaminoimidazole-succinocarboxamide synthase)
Eukaryotic translation initiation factor 2B complex, and Histidyl-tRNA synthetase: CAC42_6537 (Uncharacterized protein); CAC42_631 (Uncharacterized protein); CAC42_7087 (Uncharacterized protein); CAC42_8127 (Uncharacterized protein); CAC42_6240 (Protein kinase domain-containing protein); CAC42_5400 (Uncharacterized protein); CAC42_2433 (Uncharacterized protein); CAC42_7854 (Uncharacterized protein); CAC42_2814 (Histidine-tRNA ligase); CAC42_1535 (W2 domain-containing protein)
Histidyl-tRNA synthetase, and ABC-transporter extension domain: CAC42_631 (Uncharacterized protein); CAC42_8127 (Uncharacterized protein); CAC42_6240 (Protein kinase domain-containing protein); CAC42_7854 (Uncharacterized protein); CAC42_2814 (Histidine-tRNA ligase)
Eukaryotic translation initiation factor 2B complex: CAC42_6537 (Uncharacterized protein); CAC42_7087 (Uncharacterized protein); CAC42_5400 (Uncharacterized protein); CAC42_2433 (Uncharacterized protein); CAC42_1535 (W2 domain-containing protein)
Spliceosomal snRNP complex, and Processing of Capped Intronless Pre-mRNA: CAC42_3780 (PSP domain-containing protein); CAC42_1654 (Small nuclear ribonucleoprotein E); CAC42_2237 (C2H2-type domain-containing protein); CAC42_2216 (Uncharacterized protein); CAC42_2158 (Uncharacterized protein); CAC42_605 (Uncharacterized protein); CAC42_816 (Uncharacterized protein); CAC42_4154 (Pre-mRNA-processing-splicing factor 8); CAC42_4135 (Uncharacterized protein); CAC42_4459 (Spliceosomal protein DIB1); CAC42_4475 (Pre-mRNA-splicing factor prp1); CAC42_4536 (Uncharacterized protein); CAC42_1968 (Uncharacterized protein); CAC42_1973 (Matrin-type domain-containing protein); CAC42_4619 (Eukaryotic translation initiation factor 3 subunit I); CAC42_4962 (Uncharacterized protein); CAC42_6988 (Uncharacterized protein); CAC42_7053 (Pre-mRNA-splicing factor cwf17); CAC42_8024 (RRM domain-containing protein); CAC42_3037 (Small nuclear ribonucleoprotein Sm D2); CAC42_8106 (Uncharacterized protein); CAC42_3125 (Small nuclear ribonucleoprotein-associated protein B); CAC42_3854 (Uncharacterized protein); CAC42_3935 (U5 small nuclear ribonucleoprotein component); CAC42_4020 (Nuclear cap-binding protein subunit 2); CAC42_6221 (Uncharacterized protein); CAC42_6298 (CPSF_A domain-containing protein); CAC42_5063 (WD_REPEATS_REGION domain-containing protein); CAC42_5206 (Uncharacterized protein); CAC42_5283 (U2 small nuclear ribonucleoprotein A); CAC42_6079 (Uncharacterized protein); CAC42_6035 (Small nuclear ribonucleoprotein Sm D3); CAC42_5412 (Small nuclear ribonucleoprotein F); CAC42_1812 (U1 small nuclear ribonucleoprotein C); CAC42_6038 (Small nuclear ribonucleoprotein Sm D3); CAC42_2394 (MFAP1 domain-containing protein); CAC42_2537 (U1 small nuclear ribonucleoprotein); CAC42_7326 (Pre-mRNA-splicing factor ini1); MEF2 (Ribosome-releasing factor 2, mitochondrial); CAC42_7829 (Nop domain-containing protein); CAC42_5537 (Splicing factor subunit); CAC42_5641 (Peptidyl-prolyl cis-trans isomerase); CAC42_5779 (Pre-mRNA-splicing factor brr2); CAC42_2801 (Splicing factor 3B subunit 1); CAC42_3496 (Matrin-type domain-containing protein); CAC42_3509 (ATP-dependent DNA helicase MER3); CAC42_1064 (Small nuclear ribonucleoprotein Sm D1); CAC42_964 (Tuberous sclerosis 1); CAC42_396 (Uncharacterized protein); CAC42_567 (Small nuclear ribonucleoprotein G)
Spliceosomal snRNP complex, and SLBP independent Processing of Histone Pre-mRNAs: CAC42_3780 (PSP domain-containing protein); CAC42_1654 (Small nuclear ribonucleoprotein E); CAC42_605 (Uncharacterized protein); CAC42_816 (Uncharacterized protein); CAC42_4154 (Pre-mRNA-processing-splicing factor 8); CAC42_4135 (Uncharacterized protein); CAC42_4459 (Spliceosomal protein DIB1); CAC42_4475 (Pre-mRNA-splicing factor prp1); CAC42_1968 (Uncharacterized protein); CAC42_1973 (Matrin-type domain-containing protein); CAC42_4962 (Uncharacterized protein); CAC42_6988 (Uncharacterized protein); CAC42_7053 (Pre-mRNA-splicing factor cwf17); CAC42_8024 (RRM domain-containing protein); CAC42_3037 (Small nuclear ribonucleoprotein Sm D2); CAC42_8106 (Uncharacterized protein); CAC42_3125 (Small nuclear ribonucleoprotein-associated protein B); CAC42_3854 (Uncharacterized protein); CAC42_3935 (U5 small nuclear ribonucleoprotein component); CAC42_4020 (Nuclear cap-binding protein subunit 2); CAC42_6221 (Uncharacterized protein); CAC42_6298 (CPSF_A domain-containing protein); CAC42_5063 (WD_REPEATS_REGION domain-containing protein); CAC42_5206 (Uncharacterized protein); CAC42_5283 (U2 small nuclear ribonucleoprotein A); CAC42_6079 (Uncharacterized protein); CAC42_6035 (Small nuclear ribonucleoprotein Sm D3); CAC42_5412 (Small nuclear ribonucleoprotein F); CAC42_1812 (U1 small nuclear ribonucleoprotein C); CAC42_6038 (Small nuclear ribonucleoprotein Sm D3); CAC42_2537 (U1 small nuclear ribonucleoprotein); CAC42_7326 (Pre-mRNA-splicing factor ini1); CAC42_7829 (Nop domain-containing protein); CAC42_5537 (Splicing factor subunit); CAC42_5779 (Pre-mRNA-splicing factor brr2); CAC42_2801 (Splicing factor 3B subunit 1); CAC42_3496 (Matrin-type domain-containing protein); CAC42_1064 (Small nuclear ribonucleoprotein Sm D1); CAC42_396 (Uncharacterized protein); CAC42_567 (Small nuclear ribonucleoprotein G)
U2 snRNP, and Commitment complex: CAC42_3780 (PSP domain-containing protein); CAC42_1654 (Small nuclear ribonucleoprotein E); CAC42_605 (Uncharacterized protein); CAC42_816 (Uncharacterized protein); CAC42_1968 (Uncharacterized protein); CAC42_1973 (Matrin-type domain-containing protein); CAC42_8024 (RRM domain-containing protein); CAC42_3037 (Small nuclear ribonucleoprotein Sm D2); CAC42_3125 (Small nuclear ribonucleoprotein-associated protein B); CAC42_3854 (Uncharacterized protein); CAC42_4020 (Nuclear cap-binding protein subunit 2); CAC42_6298 (CPSF_A domain-containing protein); CAC42_5206 (Uncharacterized protein); CAC42_5283 (U2 small nuclear ribonucleoprotein A); CAC42_6035 (Small nuclear ribonucleoprotein Sm D3); CAC42_5412 (Small nuclear ribonucleoprotein F); CAC42_1812 (U1 small nuclear ribonucleoprotein C); CAC42_2537 (U1 small nuclear ribonucleoprotein); CAC42_7326 (Pre-mRNA-splicing factor ini1); CAC42_5537 (Splicing factor subunit); CAC42_2801 (Splicing factor 3B subunit 1); CAC42_3496 (Matrin-type domain-containing protein); CAC42_1064 (Small nuclear ribonucleoprotein Sm D1); CAC42_567 (Small nuclear ribonucleoprotein G)
U2 snRNP: CAC42_3780 (PSP domain-containing protein); CAC42_816 (Uncharacterized protein); CAC42_1968 (Uncharacterized protein); CAC42_1973 (Matrin-type domain-containing protein); CAC42_8024 (RRM domain-containing protein); CAC42_3854 (Uncharacterized protein); CAC42_6298 (CPSF_A domain-containing protein); CAC42_5283 (U2 small nuclear ribonucleoprotein A); CAC42_7326 (Pre-mRNA-splicing factor ini1); CAC42_5537 (Splicing factor subunit); CAC42_2801 (Splicing factor 3B subunit 1); CAC42_3496 (Matrin-type domain-containing protein)
U2 snRNP: CAC42_3780 (PSP domain-containing protein); CAC42_816 (Uncharacterized protein); CAC42_8024 (RRM domain-containing protein); CAC42_6298 (CPSF_A domain-containing protein); CAC42_2801 (Splicing factor 3B subunit 1)
Matrin/U1-C, C2H2-type zinc finger, and SWAP/Surp: CAC42_1968 (Uncharacterized protein); CAC42_1973 (Matrin-type domain-containing protein); CAC42_3854 (Uncharacterized protein); CAC42_5283 (U2 small nuclear ribonucleoprotein A); CAC42_3496 (Matrin-type domain-containing protein)
U1 snRNP, and Nuclear cap binding complex: CAC42_1654 (Small nuclear ribonucleoprotein E); CAC42_605 (Uncharacterized protein); CAC42_3037 (Small nuclear ribonucleoprotein Sm D2); CAC42_3125 (Small nuclear ribonucleoprotein-associated protein B); CAC42_4020 (Nuclear cap-binding protein subunit 2); CAC42_6035 (Small nuclear ribonucleoprotein Sm D3); CAC42_5412 (Small nuclear ribonucleoprotein F); CAC42_1812 (U1 small nuclear ribonucleoprotein C); CAC42_2537 (U1 small nuclear ribonucleoprotein); CAC42_1064 (Small nuclear ribonucleoprotein Sm D1); CAC42_567 (Small nuclear ribonucleoprotein G)
U4 snRNP: CAC42_1654 (Small nuclear ribonucleoprotein E); CAC42_3037 (Small nuclear ribonucleoprotein Sm D2); CAC42_5412 (Small nuclear ribonucleoprotein F); CAC42_1064 (Small nuclear ribonucleoprotein Sm D1); CAC42_567 (Small nuclear ribonucleoprotein G)
U4/U6 x U5 tri-snRNP complex, and SLBP independent Processing of Histone Pre-mRNAs: CAC42_4154 (Pre-mRNA-processing-splicing factor 8); CAC42_4135 (Uncharacterized protein); CAC42_4459 (Spliceosomal protein DIB1); CAC42_4475 (Pre-mRNA-splicing factor prp1); CAC42_6988 (Uncharacterized protein); CAC42_7053 (Pre-mRNA-splicing factor cwf17); CAC42_8106 (Uncharacterized protein); CAC42_3935 (U5 small nuclear ribonucleoprotein component); CAC42_5063 (WD_REPEATS_REGION domain-containing protein); CAC42_6079 (Uncharacterized protein); CAC42_6038 (Small nuclear ribonucleoprotein Sm D3); CAC42_7829 (Nop domain-containing protein); CAC42_5779 (Pre-mRNA-splicing factor brr2)
Mixed, incl. U5 snRNA binding, and Sec63 Brl domain: CAC42_4154 (Pre-mRNA-processing-splicing factor 8); CAC42_4459 (Spliceosomal protein DIB1); CAC42_4475 (Pre-mRNA-splicing factor prp1); CAC42_7053 (Pre-mRNA-splicing factor cwf17); CAC42_3935 (U5 small nuclear ribonucleoprotein component); CAC42_6079 (Uncharacterized protein); CAC42_5779 (Pre-mRNA-splicing factor brr2)
Mixed, incl. NuA4 histone acetyltransferase complex, and Swr1 complex: CAC42_3266 (Uncharacterized protein); CAC42_1986 (Uncharacterized protein); CAC42_8193 (BCNT-C domain-containing protein); CAC42_733 (Enhancer of polycomb-like protein); CAC42_770 (Uncharacterized protein); CAC42_148 (Histone acetyltransferase); CAC42_4827 (Uncharacterized protein); CAC42_4973 (RuvB-like helicase); CAC42_7101 (Vacuolar protein sorting-associated protein 72); CAC42_3035 (NET domain-containing protein); CAC42_12 (Chromatin modification-related protein eaf1); CAC42_45 (Protein EFR3); CAC42_3941 (Lid2 complex component snt2); CAC42_7591 (Protein scd2/ral3); CAC42_6230 (Uncharacterized protein); CAC42_5191 (Histone acetyltransferase); CAC42_5313 (DNA-directed RNA polymerase III subunit rpc1); CAC42_7398 (Myb-like domain-containing protein); CAC42_7277 (Uncharacterized protein); CAC42_7961 (VEFS-Box domain-containing protein); CAC42_5608 (Uncharacterized protein); CAC42_5750 (ING domain-containing protein); CAC42_2975 (Histone acetyltransferase); CAC42_2747 (Chromatin modification-related protein); CAC42_1190 (Uncharacterized protein); CAC42_1227 (RuvB-like helicase); CAC42_1245 (Uncharacterized protein); CAC42_887 (Helicase swr1); CAC42_425 (Uncharacterized protein); CAC42_428 (Protein AF-9); CAC42_583 (Uncharacterized protein)
Mixed, incl. FF domain superfamily, and Zinc finger, double-stranded RNA binding: CAC42_2237 (C2H2-type domain-containing protein); CAC42_2216 (Uncharacterized protein); CAC42_2158 (Uncharacterized protein); CAC42_4536 (Uncharacterized protein); CAC42_2394 (MFAP1 domain-containing protein)
Spliceosomal complex: CAC42_1319 (Cwf21 domain-containing protein); CAC42_6610 (Pre-mRNA-splicing factor cwf18); CAC42_1343 (MI domain-containing protein); CAC42_6563 (Peptidyl-prolyl cis-trans isomerase); CAC42_1759 (Peptidyl-prolyl cis-trans isomerase); CAC42_8177 (Pre-mRNA-splicing factor 18); CAC42_2310 (U1-type domain-containing protein); CAC42_641 (Pre-mRNA-splicing factor cwc2); CAC42_850 (Pre-mRNA-splicing factor cwf14); CAC42_778 (PPIase cyclophilin-type domain-containing protein); CAC42_4293 (Pre-mRNA-splicing factor cwc26); CAC42_4323 (Slu7 domain-containing protein); CAC42_4402 (Cir_N domain-containing protein); CAC42_4502 (Pre-mRNA-splicing factor ATP-dependent RNA helicase-like protein cdc28); CAC42_181 (SKIP_SNW domain-containing protein); CAC42_66 (Ribosomal RNA small subunit methyltransferase B); CAC42_4676 (Peptidyl-prolyl cis-trans isomerase E); CAC42_7209 (Pre-mRNA-splicing factor); CAC42_7259 (RRM domain-containing protein); CAC42_6954 (FHA domain-containing protein DDL); CAC42_7161 (Uncharacterized protein); CAC42_7093 (Pre-mRNA-splicing factor cwc24); CAC42_8085 (Uncharacterized protein); CAC42_3061 (Uncharacterized protein); CAC42_3151 (G-patch domain-containing protein); CAC42_3202 (Uncharacterized protein); CAC42_3925 (U2 snRNP component ist3); CAC42_3868 (Pre-mRNA-splicing factor syf2); CAC42_4036 (Protein CASP); CAC42_7658 (Uncharacterized protein); CAC42_6255 (T-complex protein 1 subunit gamma); CAC42_6261 (Pre-mRNA-splicing factor cef1); CAC42_5204 (Uncharacterized protein); CAC42_5231 (E3 ubiquitin-protein ligase dbl4); CAC42_5440 (Uncharacterized protein); CAC42_6088 (Uncharacterized protein); CAC42_2379 (Pre-mRNA-processing factor 19 2); CAC42_2561 (Uncharacterized protein); CAC42_7771 (Pre-mRNA-splicing factor prp46); CAC42_7923 (G patch domain-containing protein 1 isoform C); CAC42_7830 (Pre-mRNA-splicing factor CLF1); CAC42_5607 (PWI domain-containing protein); CAC42_2827 (Uncharacterized protein); CAC42_3494 (Uncharacterized protein); CAC42_3410 (Uncharacterized protein); CAC42_891 (DUF1716 domain-containing protein); CAC42_892 (Peptidyl-prolyl cis-trans isomerase); CAC42_565 (WD_REPEATS_REGION domain-containing protein)
Spliceosomal complex: CAC42_1319 (Cwf21 domain-containing protein); CAC42_1343 (MI domain-containing protein); CAC42_6563 (Peptidyl-prolyl cis-trans isomerase); CAC42_1759 (Peptidyl-prolyl cis-trans isomerase); CAC42_8177 (Pre-mRNA-splicing factor 18); CAC42_2310 (U1-type domain-containing protein); CAC42_641 (Pre-mRNA-splicing factor cwc2); CAC42_850 (Pre-mRNA-splicing factor cwf14); CAC42_778 (PPIase cyclophilin-type domain-containing protein); CAC42_4293 (Pre-mRNA-splicing factor cwc26); CAC42_4323 (Slu7 domain-containing protein); CAC42_4402 (Cir_N domain-containing protein); CAC42_4502 (Pre-mRNA-splicing factor ATP-dependent RNA helicase-like protein cdc28); CAC42_181 (SKIP_SNW domain-containing protein); CAC42_66 (Ribosomal RNA small subunit methyltransferase B); CAC42_4676 (Peptidyl-prolyl cis-trans isomerase E); CAC42_7209 (Pre-mRNA-splicing factor); CAC42_7259 (RRM domain-containing protein); CAC42_6954 (FHA domain-containing protein DDL); CAC42_7161 (Uncharacterized protein); CAC42_7093 (Pre-mRNA-splicing factor cwc24); CAC42_8085 (Uncharacterized protein); CAC42_3061 (Uncharacterized protein); CAC42_3151 (G-patch domain-containing protein); CAC42_3202 (Uncharacterized protein); CAC42_3925 (U2 snRNP component ist3); CAC42_3868 (Pre-mRNA-splicing factor syf2); CAC42_4036 (Protein CASP); CAC42_7658 (Uncharacterized protein); CAC42_6255 (T-complex protein 1 subunit gamma); CAC42_6261 (Pre-mRNA-splicing factor cef1); CAC42_5204 (Uncharacterized protein); CAC42_5231 (E3 ubiquitin-protein ligase dbl4); CAC42_5440 (Uncharacterized protein); CAC42_6088 (Uncharacterized protein); CAC42_2379 (Pre-mRNA-processing factor 19 2); CAC42_7771 (Pre-mRNA-splicing factor prp46); CAC42_7830 (Pre-mRNA-splicing factor CLF1); CAC42_2827 (Uncharacterized protein); CAC42_3494 (Uncharacterized protein); CAC42_3410 (Uncharacterized protein); CAC42_891 (DUF1716 domain-containing protein)
Prp19 complex, and Spliceosomal complex: CAC42_2310 (U1-type domain-containing protein); CAC42_850 (Pre-mRNA-splicing factor cwf14); CAC42_778 (PPIase cyclophilin-type domain-containing protein); CAC42_4293 (Pre-mRNA-splicing factor cwc26); CAC42_4502 (Pre-mRNA-splicing factor ATP-dependent RNA helicase-like protein cdc28); CAC42_181 (SKIP_SNW domain-containing protein); CAC42_66 (Ribosomal RNA small subunit methyltransferase B); CAC42_4676 (Peptidyl-prolyl cis-trans isomerase E); CAC42_7209 (Pre-mRNA-splicing factor); CAC42_7259 (RRM domain-containing protein); CAC42_6954 (FHA domain-containing protein DDL); CAC42_7161 (Uncharacterized protein); CAC42_7093 (Pre-mRNA-splicing factor cwc24); CAC42_3151 (G-patch domain-containing protein); CAC42_3925 (U2 snRNP component ist3); CAC42_4036 (Protein CASP); CAC42_7658 (Uncharacterized protein); CAC42_6255 (T-complex protein 1 subunit gamma); CAC42_6261 (Pre-mRNA-splicing factor cef1); CAC42_5204 (Uncharacterized protein); CAC42_6088 (Uncharacterized protein); CAC42_2379 (Pre-mRNA-processing factor 19 2); CAC42_7771 (Pre-mRNA-splicing factor prp46); CAC42_7830 (Pre-mRNA-splicing factor CLF1); CAC42_891 (DUF1716 domain-containing protein)
Mixed, incl. Prp19 complex, and Transcriptional activity of SMAD2/SMAD3:SMAD4 heterotrimer: CAC42_2310 (U1-type domain-containing protein); CAC42_850 (Pre-mRNA-splicing factor cwf14); CAC42_181 (SKIP_SNW domain-containing protein); CAC42_66 (Ribosomal RNA small subunit methyltransferase B); CAC42_4676 (Peptidyl-prolyl cis-trans isomerase E); CAC42_7209 (Pre-mRNA-splicing factor); CAC42_7259 (RRM domain-containing protein); CAC42_7161 (Uncharacterized protein); CAC42_4036 (Protein CASP); CAC42_7658 (Uncharacterized protein); CAC42_6261 (Pre-mRNA-splicing factor cef1); CAC42_5204 (Uncharacterized protein); CAC42_2379 (Pre-mRNA-processing factor 19 2); CAC42_7771 (Pre-mRNA-splicing factor prp46); CAC42_7830 (Pre-mRNA-splicing factor CLF1); CAC42_891 (DUF1716 domain-containing protein)
Prp19 complex: CAC42_850 (Pre-mRNA-splicing factor cwf14); CAC42_7259 (RRM domain-containing protein); CAC42_7658 (Uncharacterized protein); CAC42_5204 (Uncharacterized protein); CAC42_7830 (Pre-mRNA-splicing factor CLF1)
Prp19 complex, and mRNA cis splicing, via spliceosome: CAC42_7161 (Uncharacterized protein); CAC42_4036 (Protein CASP); CAC42_2379 (Pre-mRNA-processing factor 19 2); CAC42_7771 (Pre-mRNA-splicing factor prp46); CAC42_891 (DUF1716 domain-containing protein)
NuA4 histone acetyltransferase complex, and Swr1 complex: CAC42_3266 (Uncharacterized protein); CAC42_1986 (Uncharacterized protein); CAC42_8193 (BCNT-C domain-containing protein); CAC42_733 (Enhancer of polycomb-like protein); CAC42_148 (Histone acetyltransferase); CAC42_4827 (Uncharacterized protein); CAC42_4973 (RuvB-like helicase); CAC42_7101 (Vacuolar protein sorting-associated protein 72); CAC42_3035 (NET domain-containing protein); CAC42_12 (Chromatin modification-related protein eaf1); CAC42_3941 (Lid2 complex component snt2); CAC42_6230 (Uncharacterized protein); CAC42_5191 (Histone acetyltransferase); CAC42_5313 (DNA-directed RNA polymerase III subunit rpc1); CAC42_7398 (Myb-like domain-containing protein); CAC42_7277 (Uncharacterized protein); CAC42_5608 (Uncharacterized protein); CAC42_5750 (ING domain-containing protein); CAC42_2975 (Histone acetyltransferase); CAC42_2747 (Chromatin modification-related protein); CAC42_1190 (Uncharacterized protein); CAC42_1227 (RuvB-like helicase); CAC42_1245 (Uncharacterized protein); CAC42_887 (Helicase swr1); CAC42_425 (Uncharacterized protein); CAC42_428 (Protein AF-9)
Mixed, incl. RES complex, and snoRNA splicing: CAC42_778 (PPIase cyclophilin-type domain-containing protein); CAC42_4293 (Pre-mRNA-splicing factor cwc26); CAC42_6954 (FHA domain-containing protein DDL); CAC42_7093 (Pre-mRNA-splicing factor cwc24); CAC42_3925 (U2 snRNP component ist3); CAC42_6255 (T-complex protein 1 subunit gamma)
NuA4 histone acetyltransferase complex, and Swr1 complex: CAC42_3266 (Uncharacterized protein); CAC42_8193 (BCNT-C domain-containing protein); CAC42_733 (Enhancer of polycomb-like protein); CAC42_4827 (Uncharacterized protein); CAC42_4973 (RuvB-like helicase); CAC42_7101 (Vacuolar protein sorting-associated protein 72); CAC42_3035 (NET domain-containing protein); CAC42_12 (Chromatin modification-related protein eaf1); CAC42_5191 (Histone acetyltransferase); CAC42_7398 (Myb-like domain-containing protein); CAC42_7277 (Uncharacterized protein); CAC42_5608 (Uncharacterized protein); CAC42_5750 (ING domain-containing protein); CAC42_2747 (Chromatin modification-related protein); CAC42_1190 (Uncharacterized protein); CAC42_1227 (RuvB-like helicase); CAC42_887 (Helicase swr1); CAC42_425 (Uncharacterized protein); CAC42_428 (Protein AF-9)
